Pyridoxal 5'-phosphate biosynthesis in Tsukamurella paurometabola DSM 20162

Class: Cofactor biosynthesis. Proteins placed by automatic annotation (unreviewed entries).

Member: pyridoxal 5'-phosphate synthase (glutamine hydrolyzing) (EC 4.3.3.6). Genes: pdxS (Tpau_1926, D5UN42)
  aldehydo-D-ribose 5-phosphate + D-glyceraldehyde 3-phosphate + L-glutamine = pyridoxal 5'-phosphate + L-glutamate + phosphate + 3 H2O + H(+) [RHEA:31507]
Member: pyridoxal 5'-phosphate synthase (glutamine hydrolyzing) (EC 4.3.3.6); glutaminase (EC 3.5.1.2). Genes: pdxT (Tpau_1930, D5UN46)
  aldehydo-D-ribose 5-phosphate + D-glyceraldehyde 3-phosphate + L-glutamine = pyridoxal 5'-phosphate + L-glutamate + phosphate + 3 H2O + H(+) [RHEA:31507]
  L-glutamine + H2O = L-glutamate + NH4(+) [RHEA:15889]
